A KEGG organism pathway
Organism: Maridesulfovibrio hydrothermalis (Prokaryotes > Bacteria > Thermodesulfobacteriota > Maridesulfovibrio)
The steps and any description are KEGG's general ones. This genome's genes are matched to them by orthology.
Only part of this genome's gene assignments is listed here.

[Reactions]
- dTDP-glucose => dTDP-4-oxo-6-deoxy-D-glucose. dTDP-glucose <=> dTDP-4-oxo-6-deoxy-D-glucose + H2O (R06513, EC 4.2.1.46). Catalysed by dTDP-glucose 4,6-dehydratase: spsJ (DESAM_22057).
- (S)-4-Hydroxymandelate => 4-Hydroxyphenylglyoxylate. (S)-4-Hydroxymandelate + Oxygen <=> 4-Hydroxyphenylglyoxylate + Hydrogen peroxide (R06633, EC 1.1.3.46). Catalysed by 4-hydroxymandelate oxidase: DESAM_22812.

This pathway is Biosynthesis of vancomycin group antibiotics - Maridesulfovibrio hydrothermalis.
KEGG pathway dhy01055
Class: Metabolism > Metabolism of terpenoids and polyketides
